Lipoprotein biosynthesis (N-acyl transfer) in Chania multitudinisentens RB-25

Class: Protein modification. Proteins placed by automatic annotation (unreviewed entries).

Member: apolipoprotein N-acyltransferase (EC 2.3.1.269). Genes: lnt (Z042_19640, W0LH18)
  N-terminal S-1,2-diacyl-sn-glyceryl-L-cysteinyl-[lipoprotein] + a glycerophospholipid = N-acyl-S-1,2-diacyl-sn-glyceryl-L-cysteinyl-[lipoprotein] + a 2-acyl-sn-glycero-3-phospholipid + H(+) [RHEA:48228]
